Pyrimidine metabolism in Oscillibacter sp. CAG:241 & CIM:MAG 164 1 (metagenomic species pangenome msp_0352)
Subsystem of Gut microbiome atlas model msp_0352, a genome-scale metabolic model of Oscillibacter sp. CAG:241 & CIM:MAG 164 1 (metagenomic species pangenome msp_0352). It holds 46 reactions.
The model file names no subsystems; reactions are grouped by the subsystem or pathway that their identifiers have in BiGG, VMH, KEGG or MetaCyc, so a group may be only a fragment of its pathway.

reaction | equation | compartment | EC | gene rule | PMID
rxn00107 | ATP + 2'-Deoxy-5-hydroxymethylcytidine-5'-diphosphate ⇌ ADP + 2'-Deoxy-5-hydroxymethylcytidine-5'-triphosphate | cytosol | 2.7.4.6 | - | -
ATP:nucleoside-diphosphate phosphatransferase | ATP + UDP ⇌ ADP + UTP | cytosol | 2.7.4.6 | - | -
UTP:cytidine 5'-phosphotransferase | UTP + Cytidine → UDP + CMP | cytosol | 2.7.1.48 | - | -
UTP:ammonia ligase(ADP-forming) | ATP + NH3 + UTP ⇌ ADP + Phosphate + CTP + 2 H+ | cytosol | 6.3.4.2 | - | -
ATP:nucleoside-diphosphate phosphatransferase | ATP + CDP ⇌ ADP + CTP | cytosol | 2.7.4.6 | - | -
UTP:ammonia ligase(ADP-forming) | H2O + ATP + L-Glutamine + UTP → ADP + Phosphate + L-Glutamate + CTP + 2 H+ | cytosol | 6.3.4.2 | - | -
UTP:uridine 5'-phosphotransferase | UTP + Uridine → UDP + UMP | cytosol | 2.7.1.48 | - | -
ATP:nucleoside-phosphate phosphotransferase | ATP + UMP ⇌ ADP + UDP | cytosol | 2.7.4.4, 2.7.4.14, 2.7.4.22, 2.7.4.- | - | -
Uridine 5'-monophosphate phosphohydrolase | H2O + UMP → Phosphate + H+ + Uridine | cytosol | 3.1.3.5, 3.1.3.5 | - | -
ATP:uridine 5'-phosphotransferase | ATP + Uridine → ADP + UMP | cytosol | 2.7.1.48 | - | -
Orotidine-5'-phosphate carboxy-lyase | H+ + Orotidylic acid ⇌ CO2 + UMP | cytosol | 4.1.1.23 | - | -
GTP:uridine 5'-phosphotransferase | GTP + Uridine → GDP + UMP | cytosol | 2.7.1.48 | - | -
ITP:uridine 5'-phosphotransferase | ITP + Uridine → IDP + UMP | cytosol | 2.7.1.48 | - | -
Uridine:orthophosphate ribosyltransferase | Phosphate + H+ + Uridine ⇌ Uracil + Ribose 1-phosphate | cytosol | 2.4.2.2, 2.4.2.3 | - | -
UMP:pyrophosphate phosphoribosyltransferase | Uracil + PRPP → PPi + UMP | cytosol | 2.4.2.9 | - | -
Uracil hydro-lyase (adding D-ribose 5-phosphate) | Uracil + ribose-5-phosphate → H2O + Pseudouridine 5'-phosphate | cytosol | 4.2.1.70 | - | -
deoxyuridine:orthophosphate 2-deoxy-D-ribosyltransferase | Phosphate + H+ + Deoxyuridine ⇌ Uracil + deoxyribose-1-phosphate | cytosol | 2.4.2.1, 2.4.2.4, 2.4.2.23, 2.4.2.2 | - | -
dGTP:uridine 5'-phosphotransferase | dGTP + Uridine → UMP + dGDP | cytosol | 2.7.1.48 | - | -
dUTP:uridine 5'-phosphotransferase | Uridine + dUTP → UMP + dUDP | cytosol | 2.7.1.48 | - | -
ATP:dTMP phosphotransferase | ATP + dUMP ⇌ ADP + dUDP | cytosol | 2.7.4.4, 2.7.4.9 | - | -
ATP:nucleoside-diphosphate phosphatransferase | ATP + dUDP ⇌ ADP + dUTP | cytosol | 2.7.4.6 | - | -
dUTP nucleotidohydrolase | H2O + dUTP → PPi + dUMP | cytosol | 3.6.1.19, 3.6.1.23 | - | -
5'-nucleotidase (dUMP) | H2O + dUMP → Phosphate + H+ + Deoxyuridine | cytosol | 3.1.3.5, 3.1.3.5 | - | -
ATP:deoxyuridine 5'-phosphotransferase | ATP + Deoxyuridine → ADP + dUMP | cytosol | 2.7.1.21 | - | -
dUTP:cytidine 5'-phosphotransferase | dUTP + Cytidine → CMP + dUDP | cytosol | 2.7.1.48 | - | -
Ribonucleotide reductase: UTP | UTP + trdrd → H2O + dUTP + trdox | cytosol | 1.17.4.2 | - | -
Cytidine-5'-monophosphate phosphoribo(deoxyribo)hydrolase | H2O + CMP ⇌ ribose-5-phosphate + Cytosine | cytosol | 3.2.2.10 | - | -
Cytidine-5'-monophosphate phosphohydrolase | H2O + CMP → Phosphate + H+ + Cytidine | cytosol | 3.1.3.5, 3.1.3.5 | - | -
ATP:cytidine 5'-phosphotransferase | ATP + Cytidine → ADP + CMP | cytosol | 2.7.1.48 | - | -
GTP:cytidine 5'-phosphotransferase | GTP + Cytidine → GDP + CMP | cytosol | 2.7.1.48 | - | -
ITP:cytidine 5'-phosphotransferase | ITP + Cytidine → CMP + IDP | cytosol | 2.7.1.48 | - | -
Cytidine aminohydrolase | H2O + H+ + Cytidine → NH3 + Uridine | cytosol | 3.5.4.5 | - | -
dGTP:cytidine 5'-phosphotransferase | dGTP + Cytidine → CMP + dGDP | cytosol | 2.7.1.48 | - | -
ATP:CMP phosphotransferase | ATP + CMP ⇌ ADP + CDP | cytosol | 2.7.4.14 | - | -
Carbon-dioxide:L-glutamine amido-ligase (ADP-forming, | H2O + 2 ATP + L-Glutamine + H2CO3 → 2 ADP + Phosphate + L-Glutamate + H+ + Carbamoylphosphate | cytosol | 6.3.5.5 | - | -
(S)-Dihydroorotate amidohydrolase | H2O + S-Dihydroorotate ⇌ H+ + N-Carbamoyl-L-aspartate | cytosol | 3.5.2.3 | - | -
ATP:dTMP phosphotransferase | ATP + dTMP ⇌ ADP + dTDP | cytosol | 2.7.4.12, 2.7.4.9 | - | -
5,6-Dihydrouracil amidohydrolase | H2O + Hydrouracil → H+ + 3-Ureidopropanoate | cytosol | 3.5.2.2 | - | -
Deoxycytidine aminohydrolase | H2O + H+ + Deoxycytidine → NH3 + Deoxyuridine | cytosol | 3.5.4.14, 3.5.4.5 | - | -
5,6-Dihydrothymine amidohydrolase | H2O + Dihydrothymine → H+ + 3-Ureidoisobutyrate | cytosol | 3.5.2.2 | - | -
ATP:pseudouridine 5'-phosphotransferase | ATP + Pseudouridine → ADP + Pseudouridine 5'-phosphate | cytosol | 2.7.1.83 | - | -
2',3'-Cyclic UMP 3'-nucleotidohydrolase | H2O + 2',3'-Cyclic UMP → 3'-UMP | cytosol | 3.1.4.16 | - | -
Uridine 3'-monophosphate phosphohydrolase | H2O + 3'-UMP → Phosphate + H+ + Uridine | cytosol | 3.1.3.6 | - | -
2',3'-Cyclic CMP 3'-nucleotidohydrolase | H2O + 2',3'-Cyclic CMP → 3'-CMP | cytosol | 3.1.4.16 | - | -
Cytidine 3'-phosphate phosphohydrolase | H2O + 3'-CMP → Phosphate + H+ + Cytidine | cytosol | 3.1.3.6 | - | -
TRDR | NADP + trdrd → NADPH + H+ + trdox | cytosol | 1.6.4.5, 1.8.1.9 | - | -